Pathway: Nicotinate and nicotinamide metabolism - Mangrovibacter phragmitis
KEGG pathway mphg00760
Organism: Mangrovibacter phragmitis (Prokaryotes > Bacteria > Enterobacteria > Mangrovibacter)
Derived from the reference map by orthology, which does not show that the pathway is active here.
Class: Metabolism > Metabolism of cofactors and vitamins

[NAD biosynthesis, aspartate => quinolinate => NAD (module M00115, complete in this genome)]
1. L-Aspartate => Iminoaspartate. L-Aspartate + Oxygen <=> Iminoaspartate + Hydrogen peroxide (R00481, EC 1.4.3.16). Catalysed by L-aspartate oxidase: nadB (MPHASIOC01_002858).
2. Iminoaspartate => Quinolinate. Quinolinate + 2 H2O + Orthophosphate <=> Iminoaspartate + Glycerone phosphate (R04292, EC 2.5.1.72). Catalysed by quinolinate synthase: nadA (MPHASIOC01_000422).
3. Quinolinate => Nicotinate D-ribonucleotide. Nicotinate D-ribonucleotide + Diphosphate + CO2 <=> Quinolinate + 5-Phospho-alpha-D-ribose 1-diphosphate (R03348, EC 2.4.2.19). Catalysed by nicotinate-nucleotide pyrophosphorylase (carboxylating): nadC (MPHASIOC01_004499).
4. Nicotinate D-ribonucleotide <=> Deamino-NAD+. ATP + Nicotinate D-ribonucleotide <=> Diphosphate + Deamino-NAD+ (R03005, EC 2.7.7.1, 2.7.7.18). Catalysed by nicotinate-nucleotide adenylyltransferase: nadD (MPHASIOC01_003938); HTH-type transcriptional regulator, transcriptional repressor of NAD biosynthesis genes: nadR (MPHASIOC01_004593).
5. Deamino-NAD+ => NAD+. ATP + Deamino-NAD+ + Ammonia <=> AMP + Diphosphate + NAD+ (R00189, EC 6.3.1.5). Catalysed by NAD+ synthase: nadE (MPHASIOC01_001016).

[Further reactions]
  Succinate semialdehyde => Succinate. Succinate semialdehyde + NAD+ + H2O <=> Succinate + NADH + H+ (R00713, EC 1.2.1.16, 1.2.1.24). Catalysed by succinate-semialdehyde dehydrogenase / glutarate-semialdehyde dehydrogenase: MPHASIOC01_000364, MPHASIOC01_003282; succinate-semialdehyde dehydrogenase: MPHASIOC01_001198.
  Succinate semialdehyde => Succinate. Succinate semialdehyde + NADP+ + H2O <=> Succinate + NADPH + H+ (R00714, EC 1.2.1.16, 1.2.1.79). Catalysed by succinate-semialdehyde dehydrogenase / glutarate-semialdehyde dehydrogenase: MPHASIOC01_000364, MPHASIOC01_003282; succinate-semialdehyde dehydrogenase: MPHASIOC01_001198.
  Nicotinate D-ribonucleotide <=> Nicotinate. Nicotinate D-ribonucleotide + Diphosphate + ADP + Orthophosphate <=> Nicotinate + 5-Phospho-alpha-D-ribose 1-diphosphate + ATP + H2O + H+ (R01724, EC 6.3.4.21). Catalysed by nicotinate phosphoribosyltransferase: pncB (MPHASIOC01_000614).
  Nicotinate D-ribonucleotide => Nicotinate D-ribonucleoside. Nicotinate D-ribonucleotide + H2O <=> Nicotinate D-ribonucleoside + Orthophosphate (R03346, EC 3.1.3.5). Catalysed by 5'-nucleotidase: MPHASIOC01_003914; 5'/3'-nucleotidase: surE (MPHASIOC01_003176).
  Nicotinate D-ribonucleoside <=> Nicotinate. Nicotinate D-ribonucleoside + Orthophosphate <=> Nicotinate + alpha-D-Ribose 1-phosphate + H+ (R02295, EC 2.4.2.1). Catalysed by purine-nucleoside phosphorylase: deoD (MPHASIOC01_004597).
  Deamino-NAD+ => Nicotinate D-ribonucleotide. Deamino-NAD+ + H2O <=> AMP + Nicotinate D-ribonucleotide (R03004, EC 3.6.1.22, 3.6.1.9). Catalysed by NAD+ diphosphatase: nudC (MPHASIOC01_005170); nucleoside triphosphate diphosphatase: mazG (MPHASIOC01_003198).
  NAD+ => Nicotinamide. NAD+ + H2O <=> Nicotinamide + ADP-ribose (R00102, EC 3.2.2.5). Catalysed by NAD(P)(+) glycohydrolase toxin Tse6: MPHASIOC01_001702.
  Nicotinamide => Nicotinate. Nicotinamide + H2O <=> Nicotinate + Ammonia (R01268, EC 3.5.1.19). Catalysed by nicotinamidase/pyrazinamidase: pncA (MPHASIOC01_000998).
  NAD+ => Nicotinamide D-ribonucleotide. NAD+ + H2O <=> AMP + Nicotinamide D-ribonucleotide (R00103, EC 3.6.1.22, 3.6.1.9). Catalysed by NAD+ diphosphatase: nudC; nucleoside triphosphate diphosphatase: mazG.
  Nicotinamide D-ribonucleotide <=> NAD+. ATP + Nicotinamide D-ribonucleotide <=> Diphosphate + NAD+ (R00137, EC 2.7.7.1, 2.7.7.18). Catalysed by nicotinate-nucleotide adenylyltransferase: nadD; HTH-type transcriptional regulator, transcriptional repressor of NAD biosynthesis genes: nadR.
  NAD+ => NADP+. ATP + NAD+ <=> ADP + NADP+ (R00104, EC 2.7.1.23). Catalysed by NAD+ kinase: nadK (MPHASIOC01_002895).
  NAD+ <=> NADP+. NADPH + NAD+ <=> NADP+ + NADH (R00112, EC 1.6.1.1). Catalysed by NAD(P) transhydrogenase: sthA (MPHASIOC01_005290).
  NAD+ => Nicotinamide. NAD+ + Histone N6-acetyl-L-lysine + H2O <=> Nicotinamide + Histone-L-lysine + O-Acetyl-ADP-ribose + H+ (R10633, EC 2.3.1.286). Catalysed by NAD-dependent protein deacetylase/lipoamidase: cobB (MPHASIOC01_000887).
  NAD+ => Nicotinamide. NAD+ + Protein N6-acetyl-L-lysine + H2O <=> Nicotinamide + Protein lysine + O-Acetyl-ADP-ribose + H+ (R10634, EC 2.3.1.286). Catalysed by NAD-dependent protein deacetylase/lipoamidase: cobB.
  NAD+ <=> NADP+. NADPH + NAD+ + H+ <=> NADP+ + NADH + H+ (R13176, EC 7.1.1.1). Catalysed by proton-translocating NAD(P)+ transhydrogenase subunit alpha: pntA (MPHASIOC01_001129); proton-translocating NAD(P)+ transhydrogenase subunit beta: pntB (MPHASIOC01_001130).
  Nicotinamide D-ribonucleotide <=> Nicotinamide. Nicotinamide D-ribonucleotide + Diphosphate <=> Nicotinamide + 5-Phospho-alpha-D-ribose 1-diphosphate (R01271, EC 2.4.2.12). Catalysed by nicotinamide phosphoribosyltransferase: MPHASIOC01_003816.
  Nicotinamide D-ribonucleotide => Nicotinate D-ribonucleotide. Nicotinamide D-ribonucleotide + H2O <=> Nicotinate D-ribonucleotide + Ammonia (R02322, EC 3.5.1.42). Catalysed by nicotinamide-nucleotide amidase: pncC (MPHASIOC01_003107).
  Nicotinamide D-ribonucleotide => Nicotinamide-beta-riboside. Nicotinamide D-ribonucleotide + H2O <=> Nicotinamide-beta-riboside + Orthophosphate (R02323, EC 3.1.3.5). Catalysed by 5'-nucleotidase: MPHASIOC01_003914; 5'/3'-nucleotidase: surE.
  Nicotinamide-beta-riboside <=> Nicotinamide. Nicotinamide-beta-riboside + Orthophosphate <=> Nicotinamide + alpha-D-Ribose 1-phosphate (R02294, EC 2.4.2.1). Catalysed by purine-nucleoside phosphorylase: deoD.
  Nicotinamide-beta-riboside => Nicotinamide D-ribonucleotide. ATP + Nicotinamide-beta-riboside <=> ADP + Nicotinamide D-ribonucleotide (R02324, EC 2.7.1.22). Catalysed by HTH-type transcriptional regulator, transcriptional repressor of NAD biosynthesis genes: nadR.

[Modules complete in this genome]
  NAD biosynthesis, aspartate => quinolinate => NAD (M00115)
